Organism: Rattus norvegicus (translated from human by orthology)

Regulation collected from pathway and interaction resources:
- Signalling regulators without a cited paper, each acts on [this gene product]: Chek1 [PhosphoSite, iPTMnet]
- A0A0G2JSI8 regulates transcription of [this gene product] [HTRIdb; PMID 20610535]
- Binding partners, no direction known: A0A8I6AKU4 [HINT, IntAct; PMID 21814512, 33961781, 35271311]; Tspan7 [HPRD, SPIKE; PMID 16169070]

Target: Fyttd1
Identifier: F1M0P3